# Protein biosynthesis > organellar translation machinery > mitochondrial ribosome biogenesis > small ribosomal subunit proteome > component *(uS8m)

Organism: Solanum tuberosum
Source: MapMan bin assignment (Mercator4 v7, UniTato)

Genes assigned to this bin (2):
- Soltu.DM.03G036100
- Soltu.DM.12G009760

Identifier: 17.6.1.3.7
Parent bin: Protein biosynthesis > organellar translation machinery > mitochondrial ribosome biogenesis > small ribosomal subunit proteome
